Protein biosynthesis > ribosome biogenesis > rRNA biosynthesis > post-transcriptional rRNA modification > pseudouridylation
Fragaria vesca, MapMan bin assignment (PLAZA 5.0)

Identifier: 17.1.1.2.2
Parent bin: Protein biosynthesis > ribosome biogenesis > rRNA biosynthesis > post-transcriptional rRNA modification
Child terms with annotated genes: Protein biosynthesis > ribosome biogenesis > rRNA biosynthesis > post-transcriptional rRNA modification > pseudouridylation > H/ACA small nucleolar ribonucleoprotein (snoRNP) rRNA pseudouridylation complex (4); Protein biosynthesis > ribosome biogenesis > rRNA biosynthesis > post-transcriptional rRNA modification > pseudouridylation > rRNA pseudouridine synthase (RsuA) (1)

Protein biosynthesis > ribosome biogenesis > rRNA biosynthesis > post-transcriptional rRNA modification > pseudouridylation > H/ACA small nucleolar ribonucleoprotein (snoRNP) rRNA pseudouridylation complex (4):
- FvH4_1g30320
- FvH4_2g21220
- FvH4_5g20900
- FvH4_6g44910

Protein biosynthesis > ribosome biogenesis > rRNA biosynthesis > post-transcriptional rRNA modification > pseudouridylation > rRNA pseudouridine synthase (RsuA) (1):
FvH4_7g18810
